UDP-N-acetyl-alpha-D-glucosamine biosynthesis in Cereibacter changlensis JA139

Class: Nucleotide-sugar biosynthesis. Proteins placed by automatic annotation (unreviewed entries).

Sub-pathway: UDP-N-acetyl-alpha-D-glucosamine from N-acetyl-alpha-D-glucosamine 1-phosphate
Step 1 of 1: UDP-N-acetylglucosamine diphosphorylase (EC 2.7.7.23); glucosamine-1-phosphate N-acetyltransferase (EC 2.3.1.157). Genes: glmU (C5F48_10460, A0A2T4JVA4)
  N-acetyl-alpha-D-glucosamine 1-phosphate + UTP + H(+) = UDP-N-acetyl-alpha-D-glucosamine + diphosphate [RHEA:13509]
  alpha-D-glucosamine 1-phosphate + acetyl-CoA = N-acetyl-alpha-D-glucosamine 1-phosphate + CoA + H(+) [RHEA:13725]
